Protein ubiquitination in Pneumocystis carinii B80

Class: Protein modification. Proteins placed by automatic annotation (unreviewed entries).

Other members. Genes: T552_03469 (A0A0W4ZB30), T552_03534 (A0A0W4ZBB0), T552_02728 (A0A0W4ZEE3), T552_02298 (A0A0W4ZG20), T552_02288 (A0A0W4ZG28), T552_01859 (A0A0W4ZI03), T552_01897 (A0A0W4ZI32), T552_01732 (A0A0W4ZJD0), T552_01506 (A0A0W4ZKI1), T552_01550 (A0A0W4ZKL7), T552_01129 (A0A0W4ZLC3), T552_01174 (A0A0W4ZLG4), T552_00912 (A0A0W4ZMV0), T552_01070 (A0A0W4ZNA5), T552_04069 (A0A0W4ZR53)
